A KEGG organism pathway
Organism: Xenorhabdus poinarii (Prokaryotes > Bacteria > Enterobacteria > Xenorhabdus)
Projected from a reference pathway through KEGG orthologs, so not all of it need apply to this organism.

Genes:
  wecA (XPG1_3484): Undecaprenyl-phosphate alpha-N-acetylglucosaminyl 1-phosphate transferase [K02851; EC 2.7.8.33, 2.7.8.35]

The pathway described above: O-Antigen repeat unit biosynthesis - Xenorhabdus poinarii
KEGG pathway xpo00542
Class: Metabolism > Glycan biosynthesis and metabolism
